Pentose phosphate pathway in Pontibacter indicus

Class: Carbohydrate degradation. Proteins placed by automatic annotation (unreviewed entries).

Sub-pathway: D-glyceraldehyde 3-phosphate and beta-D-fructose 6-phosphate from D-ribose 5-phosphate and D-xylulose 5-phosphate (non-oxidative stage)
Step 2 of 3: transaldolase (EC 2.2.1.2). Genes: tal (SAMN05444128_0300, A0A1R3WDI7)
  D-sedoheptulose 7-phosphate + D-glyceraldehyde 3-phosphate = D-erythrose 4-phosphate + beta-D-fructose 6-phosphate [RHEA:17053]

Sub-pathway: D-ribulose 5-phosphate from D-glucose 6-phosphate (oxidative stage)
Step 3 of 3: phosphogluconate dehydrogenase (NADP(+)-dependent, decarboxylating) (EC 1.1.1.44). Genes: SAMN05444128_0783 (A0A1R3WR62)
  6-phospho-D-gluconate + NADP(+) = D-ribulose 5-phosphate + CO2 + NADPH [RHEA:10116]
